2341080.3 (emmamglass/ProbioticsAndWomensHealth): Pentose phosphate pathway
Organism: Mycobacterium pseudokansasii
20 reactions and 27 genes.
The model file names no subsystems; reactions are grouped by the subsystem or pathway that their identifiers have in BiGG, VMH, KEGG or MetaCyc, so a group may be only a fragment of its pathway.
Gene identifiers with a prefix, such as gal:A0U94_04185, appear to be sequence matches in KEGG and can belong to other species.

- beta-D-Glucose + NADP ⇌ Gluconolactone + NADPH + H+ in the cytosol. beta-D-Glucose:NADP+ 1-oxoreductase (EC 1.1.1.119, 1.1.1.47), encoded by gal:A0U94_04185.
- NAD + beta-D-Glucose ⇌ NADH + H+ + Gluconolactone in the cytosol. beta-D-Glucose:NAD+ 1-oxoreductase (EC 1.1.1.118, 1.1.1.47), encoded by gal:A0U94_04185.
- Q + ALPHA-D-GLUCOSE ⇌ Gluconolactone + QH2 in the cytosol. D-glucose:ubiquinone oxidoreductase (EC 1.1.5.2), encoded by add:HUW48_12280.
- GLCN + ATP ⇌ ADP + H+ + 6-Phospho-D-gluconate in the cytosol. Gluconokinase (EC 2.7.1.12), encoded by ttk:TST_0022 or mkn:MKAN_01695.
- 6-Phospho-D-gluconate + NADP ⇌ D-Ribulose5-phosphate + NADPH + CO2 in the cytosol. Phosphogluconate Dehydrogenase (Decarboxylating) (EC 1.1.1.351, 1.1.1.44), encoded by snu:SPNA45_01674 or mkr:MKOR_00050 or mkn:MKAN_00420 or mkn:MKAN_07910.
- ribose-5-phosphate ⇌ D-Ribulose5-phosphate in the cytosol. 5-phosphoribose isomerase (EC 5.3.1.6), encoded by mkn:MKAN_05460.
- D-Ribulose5-phosphate ⇌ D-Xylulose5-phosphate in the cytosol. Erythrose-4-Phosphate Epimerase (EC 5.1.3.1), encoded by mkn:MKAN_26725.
- Phosphate + D-Xylulose5-phosphate → H2O + Glyceraldehyde3-phosphate + Acetylphosphate in the cytosol. D-Xylulose 5-Phosphate D-Glyceraldehyde-3-Phosphate-Lyase (Adding Phosphate; Acetyl-Phosphate-Forming) (EC 4.1.2.22, 4.1.2.9), encoded by mkn:MKAN_00575.
- Glyceraldehyde3-phosphate + Sedoheptulose7-phosphate ⇌ D-fructose-6-phosphate + D-Erythrose4-phosphate in the cytosol. Transaldolase (EC 2.2.1.2), encoded by mkn:MKAN_27015.
- D-Xylulose5-phosphate + D-Erythrose4-phosphate ⇌ Glyceraldehyde3-phosphate + 6-O-phosphonato-beta-D-fructofuranose in the cytosol. D-Fructose 6-phosphate:D-glyceraldehyde-3-phosphate glycolaldehyde transferase (EC 2.2.1.1), encoded by mkn:MKAN_27020.
- deoxyribose-5-phosphate ⇌ Acetaldehyde + Glyceraldehyde3-phosphate in the cytosol. 2-Deoxy-D-Ribose-5-Phosphate Acetaldehyde-Lyase (D-Glyceraldehyde-3-Phosphate-Forming) (EC 4.1.2.4), encoded by mkn:MKAN_18295.
- D-Xylulose5-phosphate + alpha-D-Ribose 5-phosphate ⇌ Glyceraldehyde3-phosphate + Sedoheptulose7-phosphate in the cytosol. Transketolase (EC 2.2.1.1), encoded by mkn:MKAN_27020.
- 6-phospho-D-glucono-1-5-lactone + H2O ⇌ H+ + 6-Phospho-D-gluconate in the cytosol. 6-Phosphogluconolactonase (EC 3.1.1.31), encoded by mkn:MKAN_27000.
- ATP + Glycerate ⇌ ADP + H+ + 2-Phospho-D-glycerate in the cytosol. ATP:(R)-glycerate 2-phosphotransferase (EC 2.7.1.-, 2.7.1.165, 2.7.1.31), encoded by nah:F5544_25185 or mkn:MKAN_02935 or caer:CSV91_07250.
- FAD + GLCN ⇌ 2-Dehydro-D-gluconate + FADH2 in the cytosol. D-Gluconate:(acceptor) 2-oxidoreductase (EC 1.1.99.3), encoded by hye:AM218_15150 or rhz:RHPLAN_06490.
- D-Ribose + ATP ⇌ ADP + H+ + ribose-5-phosphate in the cytosol. Ribokinase (EC 2.7.1.15), encoded by mkn:MKAN_05270 or lne:FZC33_09500.
- ATP + ribose-5-phosphate ⇌ AMP + H+ + PRPP in the cytosol. 5-phosphoribose pyrophosphorylase (EC 2.7.6.1), encoded by mkn:MKAN_08505.
- ADP + H+ + deoxyribose-5-phosphate ⇌ Thyminose + ATP in the cytosol. Deoxyribokinase (EC 2.7.1.15), encoded by mkn:MKAN_05270 or lne:FZC33_09500.
- NADP + beta-D-Glucose 6-phosphate ⇌ NADPH + H+ + 6-phospho-D-glucono-1-5-lactone in the cytosol. 6-phosphoglucose dehydrogenase (EC 1.1.1.49), encoded by mkn:MKAN_07915 or mkn:MKAN_27010.
- Ribose 1-phosphate ⇌ alpha-D-Ribose 5-phosphate in the cytosol. Phosphoglucomutase (EC 5.4.2.2, 5.4.2.7), encoded by mkn:MKAN_22765 or salx:SALLE_v1c03860.

Genes: mkn:MKAN_27015, snu:SPNA45_01674, mkr:MKOR_00050, mkn:MKAN_00420, mkn:MKAN_07910, mkn:MKAN_05460, mkn:MKAN_26725, gal:A0U94_04185, ttk:TST_0022, mkn:MKAN_01695, add:HUW48_12280, nah:F5544_25185, mkn:MKAN_02935, caer:CSV91_07250, mkn:MKAN_08505, mkn:MKAN_27000, hye:AM218_15150, rhz:RHPLAN_06490, mkn:MKAN_00575, mkn:MKAN_18295, mkn:MKAN_05270, lne:FZC33_09500, mkn:MKAN_07915, mkn:MKAN_27010, mkn:MKAN_22765, salx:SALLE_v1c03860, mkn:MKAN_27020